Protein lipoylation via endogenous pathway in Muntiacus reevesi

Class: Protein modification. Proteins placed by automatic annotation (unreviewed entries).

Sub-pathway: protein N(6)-(lipoyl)lysine from octanoyl-[acyl-carrier-protein]
Step 1 of 2: lipoyl(octanoyl) transferase (EC 2.3.1.181). Genes: FD755_017694 (A0A5N3XC97)
  octanoyl-[ACP] + L-lysyl-[protein] = N(6)-octanoyl-L-lysyl-[protein] + holo-[ACP] + H(+) [RHEA:17665]
Step 2 of 2: lipoyl synthase (EC 2.8.1.8). Genes: LIAS (FD755_020055, A0A5N3X338)
  [[Fe-S] cluster scaffold protein carrying a second [4Fe-4S](2+) cluster] + N(6)-octanoyl-L-lysyl-[protein] + 2 oxidized [2Fe-2S]-[ferredoxin] + 2 S-adenosyl-L-methionine + 4 H(+) = [[Fe-S] cluster scaffold protein] + N(6)-[(R)-dihydrolipoyl]-L-lysyl-[protein] + 4 Fe(3+) + 2 hydrogen sulfide + 2 5'-deoxyadenosine + 2 L-methionine + 2 reduced [2Fe-2S]-[ferredoxin] [RHEA:16585]
